Protein glycosylation in Arthrobacter subterraneus

Class: Protein modification. Proteins placed by automatic annotation (unreviewed entries).

Other members. Genes: SAMN04488693_10869 (A0A1G8J9B8), SAMN04488693_1325 (A0A1G8PCE7)
